Mycolic acid biosynthesis in Glycomyces buryatensis

Class: Lipid metabolism. Proteins placed by automatic annotation (unreviewed entries).

Member: enoyl-[acyl-carrier-protein] reductase (NADH) (EC 1.3.1.9). Genes: fabI (FAB82_18370, A0A4V4HRX5)
  a 2,3-saturated acyl-[ACP] + NAD(+) = a (2E)-enoyl-[ACP] + NADH + H(+) [RHEA:10240]
